A KEGG organism pathway
Organism: Maridesulfovibrio salexigens (Prokaryotes > Bacteria > Thermodesulfobacteriota > Maridesulfovibrio)
Projected from a reference pathway through KEGG orthologs, so not all of it need apply to this organism.

[Reaction sequence 1]
1. UMP <=> UDP. ATP + UMP <=> ADP + UDP (R00158, EC 2.7.4.22). Catalysed by uridylate kinase: Desal_1262.
2. UDP <=> UTP. ATP + UDP <=> ADP + UTP (R00156, EC 2.7.4.6). Catalysed by nucleoside-diphosphate kinase: Desal_1616.
3. UTP => CTP. ATP + UTP + Ammonia <=> ADP + Orthophosphate + CTP (R00571, EC 6.3.4.2). Catalysed by CTP synthase: Desal_2261. Alternatively: ATP + UTP + L-Glutamine + H2O <=> ADP + Orthophosphate + CTP + L-Glutamate (R00573, EC 6.3.4.2). Catalysed by CTP synthase: Desal_2261.
4. CTP <=> CDP. ATP + CDP <=> ADP + CTP (R00570, EC 2.7.4.6). Catalysed by nucleoside-diphosphate kinase: Desal_1616.

[Reaction sequence 2]
1. L-Glutamine => Carbamoyl phosphate. 2 ATP + L-Glutamine + HCO3- + H2O <=> 2 ADP + Orthophosphate + L-Glutamate + Carbamoyl phosphate (R00575, EC 6.3.5.5). Catalysed by carbamoyl-phosphate synthase large subunit: Desal_2171, Desal_3605, Desal_3636; carbamoyl-phosphate synthase small subunit: Desal_0978.
2. Carbamoyl phosphate => N-Carbamoyl-L-aspartate. Carbamoyl phosphate + L-Aspartate <=> Orthophosphate + N-Carbamoyl-L-aspartate (R01397, EC 2.1.3.2). Catalysed by aspartate carbamoyltransferase catalytic subunit: Desal_0017.
3. N-Carbamoyl-L-aspartate <=> (S)-Dihydroorotate. (S)-Dihydroorotate + H2O <=> N-Carbamoyl-L-aspartate (R01993, EC 3.5.2.3). Catalysed by dihydroorotase: Desal_0016, Desal_2165.
4. (S)-Dihydroorotate <=> Orotate. (S)-Dihydroorotate + NAD+ <=> Orotate + H+ + NADH (R01869, EC 1.3.1.14). Catalysed by dihydroorotate dehydrogenase electron transfer subunit: Desal_2158; dihydroorotate dehydrogenase (NAD+) catalytic subunit: Desal_2157.
5. Orotate + 5-Phospho-alpha-D-ribose 1-diphosphate <=> Orotidine 5'-phosphate. Orotidine 5'-phosphate + Diphosphate <=> Orotate + 5-Phospho-alpha-D-ribose 1-diphosphate (R01870, EC 2.4.2.10). Catalysed by orotate phosphoribosyltransferase: Desal_2166.
6. Orotidine 5'-phosphate => UMP. Orotidine 5'-phosphate <=> UMP + CO2 (R00965, EC 4.1.1.23). Catalysed by orotidine-5'-phosphate decarboxylase: Desal_2817.

[Reaction sequence 3]
1. UDP => dUDP. dUDP + Thioredoxin disulfide + H2O <=> Thioredoxin + UDP (R02018, EC 1.17.4.1). Catalysed by ribonucleoside-diphosphate reductase alpha chain: Desal_0826.
2. dUDP <=> dUTP. ATP + dUDP <=> ADP + dUTP (R02331, EC 2.7.4.6). Catalysed by nucleoside-diphosphate kinase: Desal_1616.
3. dUTP => dUMP. dUTP + H2O <=> dUMP + Diphosphate (R02100, EC 3.6.1.23). Catalysed by dUTP diphosphatase: Desal_1627.
4. dUMP => dTMP. 5,10-Methylenetetrahydrofolate + dUMP + NADPH + H+ <=> Tetrahydrofolate + dTMP + NADP+ (R06613, EC 2.1.1.148). Catalysed by thymidylate synthase (FAD): Desal_3189.
5. dTMP => dTDP. ATP + dTMP <=> ADP + dTDP (R02094, EC 2.7.4.9). Catalysed by dTMP kinase: Desal_1914.
6. dTDP <=> dTTP. ATP + dTDP <=> ADP + dTTP (R02093, EC 2.7.4.6). Catalysed by nucleoside-diphosphate kinase: Desal_1616.

[Reaction sequence 4]
1. ADP => dADP. dADP + Thioredoxin disulfide + H2O <=> Thioredoxin + ADP (R02017, EC 1.17.4.1). Catalysed by ribonucleoside-diphosphate reductase alpha chain: Desal_0826.
2. dADP => dATP. ATP + dADP <=> ADP + dATP (R01137, EC 2.7.4.6). Catalysed by nucleoside-diphosphate kinase: Desal_1616.
3. New starting compound: GDP => dGDP. dGDP + Thioredoxin disulfide + H2O <=> GDP + Thioredoxin (R02019, EC 1.17.4.1). Catalysed by ribonucleoside-diphosphate reductase alpha chain: Desal_0826.
4. dGDP => dGTP. ATP + dGDP <=> ADP + dGTP (R01857, EC 2.7.4.6). Catalysed by nucleoside-diphosphate kinase: Desal_1616.
5. New starting compound: CDP => dCDP. dCDP + Thioredoxin disulfide + H2O <=> Thioredoxin + CDP (R02024, EC 1.17.4.1). Catalysed by ribonucleoside-diphosphate reductase alpha chain: Desal_0826.
6. dCDP <=> dCTP. ATP + dCDP <=> ADP + dCTP (R02326, EC 2.7.4.6). Catalysed by nucleoside-diphosphate kinase: Desal_1616.
7. New starting compound: UDP => dUDP. Reaction R02018 (Desal_0826), as in step 1 of reaction sequence 3.
8. dUDP <=> dUTP. Reaction R02331 (Desal_1616), as in step 2 of reaction sequence 3.

[Further reactions]
3-Ureidopropionate => beta-Alanine. 3-Ureidopropionate + H2O <=> beta-Alanine + CO2 + Ammonia (R00905, EC 3.5.1.6). Catalysed by beta-ureidopropionase / N-carbamoyl-L-amino-acid hydrolase: Desal_2164.
(R)-3-Ureidoisobutyrate => (R)-3-Amino-2-methylpropanoate. (R)-3-Ureidoisobutyrate + H2O <=> (R)-3-Amino-2-methylpropanoate + CO2 + Ammonia (R04666, EC 3.5.1.6). Catalysed by beta-ureidopropionase / N-carbamoyl-L-amino-acid hydrolase: Desal_2164.
Uracil => UMP. UMP + Diphosphate <=> Uracil + 5-Phospho-alpha-D-ribose 1-diphosphate (R00966, EC 2.4.2.9). Catalysed by uracil phosphoribosyltransferase: Desal_1577; pyrimidine operon attenuation protein / uracil phosphoribosyltransferase: Desal_0635.
UMP => Uridine. UMP + H2O <=> Uridine + Orthophosphate (R00963, EC 3.1.3.5). Catalysed by 5'/3'-nucleotidase: Desal_1912; 5'-nucleotidase / UDP-sugar diphosphatase: Desal_1728.
UMP => Uracil. UMP + H2O <=> Uracil + D-Ribose 5-phosphate (R12955, EC 3.2.2.10). Catalysed by pyrimidine/purine-5'-nucleotide nucleosidase: Desal_2242.
dUMP => dUDP. ATP + dUMP <=> ADP + dUDP (R02098, EC 2.7.4.9). Catalysed by dTMP kinase: Desal_1914.
dUMP => Deoxyuridine. dUMP + H2O <=> Deoxyuridine + Orthophosphate (R02102, EC 3.1.3.5). Catalysed by 5'/3'-nucleotidase: Desal_1912; 5'-nucleotidase / UDP-sugar diphosphatase: Desal_1728.
dTMP => Thymidine. dTMP + H2O <=> Thymidine + Orthophosphate (R01569, EC 3.1.3.5). Catalysed by 5'/3'-nucleotidase: Desal_1912; 5'-nucleotidase / UDP-sugar diphosphatase: Desal_1728.
dTMP => Thymine. dTMP + H2O <=> Thymine + 2-Deoxy-D-ribose 1-phosphate (R12956, EC 3.2.2.10). Catalysed by pyrimidine/purine-5'-nucleotide nucleosidase: Desal_2242.
dTTP => dTMP. dTTP + H2O <=> dTMP + Diphosphate (R11323, EC 3.6.1.9, 3.6.1.-). Catalysed by nucleoside triphosphate diphosphatase: Desal_1039; nucleoside triphosphate pyrophosphatase: Desal_2463.
UTP => UMP. UTP + H2O <=> UMP + Diphosphate (R00662, EC 3.6.1.9, 3.6.1.-). Catalysed by nucleoside triphosphate diphosphatase: Desal_1039; nucleoside triphosphate pyrophosphatase: Desal_2463.
UTP => dUTP. UTP + Formate <=> dUTP + CO2 + H2O (R11635, EC 1.1.98.6). Catalysed by ribonucleoside-triphosphate reductase (formate): Desal_2955, Desal_3514.
CTP => CMP. CTP + H2O <=> CMP + Diphosphate (R00515, EC 3.6.1.9, 3.6.1.-). Catalysed by nucleoside triphosphate diphosphatase: Desal_1039; nucleoside triphosphate pyrophosphatase: Desal_2463.
CMP => Cytosine. CMP + H2O <=> Cytosine + D-Ribose 5-phosphate (R00510, EC 3.2.2.10). Catalysed by pyrimidine/purine-5'-nucleotide nucleosidase: Desal_2242.
Cytosine => Uracil. Cytosine + H2O <=> Uracil + Ammonia (R00974, EC 3.5.4.1). Catalysed by cytosine/creatinine deaminase: Desal_3169.
CMP => Cytidine. CMP + H2O <=> Cytidine + Orthophosphate (R00511, EC 3.1.3.5). Catalysed by 5'/3'-nucleotidase: Desal_1912; 5'-nucleotidase / UDP-sugar diphosphatase: Desal_1728.
CMP <=> CDP. ATP + CMP <=> ADP + CDP (R00512, EC 2.7.4.25). Catalysed by CMP/dCMP kinase: Desal_0177.
dCMP => dUMP. dCMP + H2O <=> dUMP + Ammonia (R01663, EC 3.5.4.12). Catalysed by dCMP deaminase: Desal_0656.
dCMP => Deoxycytidine. dCMP + H2O <=> Deoxycytidine + Orthophosphate (R01664, EC 3.1.3.5). Catalysed by 5'/3'-nucleotidase: Desal_1912; 5'-nucleotidase / UDP-sugar diphosphatase: Desal_1728.
dCMP <=> dCDP. ATP + dCMP <=> ADP + dCDP (R01665, EC 2.7.4.25). Catalysed by CMP/dCMP kinase: Desal_0177.
2'-Deoxy-5-hydroxymethylcytidine-5'-diphosphate => 2'-Deoxy-5-hydroxymethylcytidine-5'-triphosphate. 2'-Deoxy-5-hydroxymethylcytidine-5'-diphosphate + ATP <=> 2'-Deoxy-5-hydroxymethylcytidine-5'-triphosphate + ADP (R00139, EC 2.7.4.6). Catalysed by nucleoside-diphosphate kinase: Desal_1616.
CTP => dCTP. CTP + Formate <=> dCTP + CO2 + H2O (R11636, EC 1.1.98.6). Catalysed by ribonucleoside-triphosphate reductase (formate): Desal_2955, Desal_3514.
5-Methylcytosine => Thymine. 5-Methylcytosine + H2O <=> Thymine + Ammonia (R01411, EC 3.5.4.1). Catalysed by cytosine/creatinine deaminase: Desal_3169.
2',3'-Cyclic UMP => 3'-UMP. 2',3'-Cyclic UMP + H2O <=> 3'-UMP (R03538, EC 3.1.4.16). Catalysed by 2',3'-cyclic-nucleotide 2'-phosphodiesterase: Desal_3448.
3'-UMP => Uridine. 3'-UMP + H2O <=> Uridine + Orthophosphate (R01877, EC 3.1.3.6). Catalysed by 5'/3'-nucleotidase: Desal_1912.
2',3'-Cyclic CMP => 3'-CMP. 2',3'-Cyclic CMP + H2O <=> 3'-CMP (R03929, EC 3.1.4.16). Catalysed by 2',3'-cyclic-nucleotide 2'-phosphodiesterase: Desal_3448.
3'-CMP => Cytidine. 3'-CMP + H2O <=> Cytidine + Orthophosphate (R02370, EC 3.1.3.6). Catalysed by 5'/3'-nucleotidase: Desal_1912.

Name of this pathway: Pyrimidine metabolism - Maridesulfovibrio salexigens
KEGG pathway dsa00240
Class: Metabolism > Nucleotide metabolism

[Modules complete in this genome]
Pyrimidine ribonucleotide biosynthesis, UMP => UDP/UTP,CDP/CTP (M00052)
